MapMan bin: Multi-process regulation > TOR (Target Of Rapamycin) signalling > TORC complex
Species: Sorghum bicolor
Database: MapMan bin assignment (PLAZA 5.0)
Identifier: 27.10.1
Parent bin: Multi-process regulation > TOR (Target Of Rapamycin) signalling
Child terms with annotated genes: Multi-process regulation > TOR (Target Of Rapamycin) signalling > TORC complex > phosphatidylinositol kinase component TOR (1); Multi-process regulation > TOR (Target Of Rapamycin) signalling > TORC complex > regulatory component RAPTOR (2); Multi-process regulation > TOR (Target Of Rapamycin) signalling > TORC complex > regulatory component LST8 (1)

Multi-process regulation > TOR (Target Of Rapamycin) signalling > TORC complex > phosphatidylinositol kinase component TOR (1):
LOC8084725

Multi-process regulation > TOR (Target Of Rapamycin) signalling > TORC complex > regulatory component RAPTOR (2):
LOC8079987, LOC8070335

Multi-process regulation > TOR (Target Of Rapamycin) signalling > TORC complex > regulatory component LST8 (1):
- LOC8065843 (protein LST8 homolog)
